L-phenylalanine biosynthesis in Lutimaribacter saemankumensis

Class: Amino-acid biosynthesis. Proteins placed by automatic annotation (unreviewed entries).

Sub-pathway: phenylpyruvate from prephenate
Step 1 of 1: prephenate dehydratase (EC 4.2.1.51). Genes: SAMN05421850_10555 (A0A1G8N3V1)
  prephenate + H(+) = 3-phenylpyruvate + CO2 + H2O [RHEA:21648]
